Organism: Archaeoglobus sulfaticallidus PM70-1. Proteins placed by automatic annotation (unreviewed entries).

Member. Genes: Asulf_00253 (N0BIJ0)
  C-terminal L-cysteinyl-[HypE protein] + carbamoyl phosphate + ATP + H2O = C-terminal S-carboxamide-L-cysteinyl-[HypE protein] + AMP + phosphate + diphosphate + H(+) [RHEA:55636]

Pathway: [NiFe] hydrogenase maturation (protein modification) in Archaeoglobus sulfaticallidus PM70-1.
